Organism: Enterococcus saigonensis. Proteins placed by automatic annotation (unreviewed entries).

Sub-pathway: (4-hydroxyphenyl)pyruvate from prephenate (NAD(+) route)
Step 1 of 1: prephenate dehydrogenase (EC 1.3.1.12). Genes: tyrA (EsVE80_12520, A0A679IC74)
  prephenate + NAD(+) = 3-(4-hydroxyphenyl)pyruvate + CO2 + NADH [RHEA:13869]

Pathway: L-tyrosine biosynthesis (amino-acid biosynthesis) in Enterococcus saigonensis.
